Organism: Canis lupus familiaris

Ligands in cell-cell communication lists:
CDH1 (Cadherin-1): listed by ConnectomeDB2025; inferred from the human pair; PMID 16461340, 19604491
CDH2: listed by ConnectomeDB2025; inferred from the human pair; PMID 16461340, 19855082
CDH4: listed by ConnectomeDB2025; inferred from the human pair; PMID 16461340

Receptor: KLRG1